EMBL GEMs Halanaerobium saccharolyticum subsp saccharolyticum DSM 6643 type strain DSM 6643: Lysine biosynthesis
Organism: Halanaerobium saccharolyticum subsp saccharolyticum DSM 6643 type strain DSM 6643
4 reactions and 3 genes.
The model file names no subsystems; reactions are grouped by the subsystem or pathway that their identifiers have in BiGG, VMH, KEGG or MetaCyc, so a group may be only a fragment of its pathway.

1. Dihydrodipicolinate reductase (NADH) reversible, EC 1.3.1.26
   2,3-Dihydrodipicolinate + H+ + NADH ⇌ NAD+ + 2,3,4,5-Tetrahydrodipicolinate  (cytosol)
   Genes: WP_005490441.1

2. L-2,3,4,5-tetrahydrodipicolinate N2-acetyltransferase, EC 2.3.1.89
   Acetyl-CoA + H2O + 2,3,4,5-Tetrahydrodipicolinate → CoA + N-Acetyl-L-2-amino-6-oxopimelate  (cytosol)
   Genes: WP_005490440.1

3. E N-acetyl-L,L-diaminopimelate aminotransferase, EC 2.6.1.-
   L-Glutamate + N-Acetyl-L-2-amino-6-oxopimelate ⇌ 2-Oxoglutarate + N6-Acetyl-LL-2,6-diaminoheptanedioate  (cytosol)
   Genes: WP_005489914.1

4. N-acetyl-L,L-diaminopimelate deacetylase, EC 3.5.1.47
   H2O + N6-Acetyl-LL-2,6-diaminoheptanedioate ⇌ LL-2,6-Diaminoheptanedioate + Acetate  (cytosol)

Genes: WP_005489914.1, WP_005490441.1, WP_005490440.1